Target: Prex1
Organism: Mus musculus (translated from human by orthology)
Evidence: text mining, prediction, high-throughput screens or automatic expansion of pathway diagrams; not curated as such by hand
Identifier: Q69ZK0
Protein name: Phosphatidylinositol 3,4,5-trisphosphate-dependent Rac exchanger 1 protein

Text-mined or predicted regulation:
1. Igf1 (Insulin-like growth factor 1) acts on Prex1 [Sparser; PMID 25961466]
2. Ar (Androgen receptor) regulates transcription of Prex1 [HTRIdb, ReMap, DoRothEA confidence D; PMID 20610535]
3. E2f4 (Transcription factor E2F4) regulates transcription of Prex1 [HTRIdb, PAZAR, DoRothEA confidence D; PMID 17531812]
4. Myc (Myc proto-oncogene protein) regulates transcription of Prex1 [ENCODE-proximal, HTRIdb, ReMap, DoRothEA confidence D; PMID 18414489]
5. Transcription factors without a cited paper, each regulates transcription of Prex1: Adnp, Ahr, Arnt, Ascl1, Batf, Bcl11a, Bhlhe22, Bhlhe40, Cebpb, Cebpg, Creb1, Crem, Elf1, Elf3, Erg, Esrra, Etv1, Etv6, Fosl2, Foxm1, Foxo1, Gabpa, Gata1, Hif1a, Hsf1, Irf4, Jund, Kdm5b, Klf1, Klf4, Klf6, Klf9, Maff, Max, Maz, Mbd3, Mef2a, Meis1, Mnt, Myb, Myod1, Ncoa1, Ncoa2, Ncoa3, Neurod1, Nfe2, Nme2, Nr2f1, Nr2f2, Nr3c1, Nr4a1, Nr5a2, Pax5, Pbx2, Pgr, Pknox1, Rbpj, Rela, Rfx5, Setdb1, Smad1, Spib, Stat5a, Stat5b, Tbx21, Tcf12, Tcf3, Tcf7l2, Tead4, Terf1, Terf2, Tfap4, Twist1, Usf1, Usf2, Yy1, Zeb1, Zfp217, Zfp273, Zfp457, Zfp58, Zfp595, Zfp708, Zfp738, Zfp85, Zkscan1, Znf143, Znf207, Znf263, Znf728 [ReMap, DoRothEA confidence D]; Cebpa, Foxa1, Foxp1, Gata3, Mitf, Prdm14, Runx1, Stat1, Tfap2c [PAZAR, ReMap, DoRothEA confidence B]; Clock, Ebf1, Mycn [HOCOMOCO, ReMap, DoRothEA confidence C]; Ctcf [HOCOMOCO, JASPAR, PAZAR, ReMap, DoRothEA confidence B]; E2f1, Egr1, Fos, Gata2, Hnf4a, Sox2, Vdr [PAZAR, DoRothEA confidence D]; Ets1, Tal1 [ARACNe-GTEx, PAZAR, ReMap, DoRothEA confidence B]; Fli1, Ikzf1, Lyl1, Mafb, Runx3, Spi1, Znf592 [ARACNe-GTEx, ReMap, DoRothEA confidence C]; Nfic [JASPAR, ReMap, DoRothEA confidence C]
6. Phosphorylation at Ser1170 by Igf1 [Sparser; PMID 25961466]